# Secondary metabolism > terpenoids > isoprenyl diphosphate biosynthesis > geranyl diphosphate synthase complex

Organism: Panicum hallii
Source: MapMan bin assignment (PLAZA 5.0)

Secondary metabolism > terpenoids > isoprenyl diphosphate biosynthesis > geranyl diphosphate synthase complex > regulatory subunit SSU/IDS12 (1):
Pahal.1G341300

Identifier: 9.1.3.1
Parent bin: Secondary metabolism > terpenoids > isoprenyl diphosphate biosynthesis
Child terms with annotated genes: Secondary metabolism > terpenoids > isoprenyl diphosphate biosynthesis > geranyl diphosphate synthase complex > regulatory subunit SSU/IDS12 (1)
